One subsystem of EMBL GEMs Actinokineospora enzanensis DSM 44649, a genome-scale metabolic model of Actinokineospora enzanensis DSM 44649: 123 reactions and 56 genes.
The model file names no subsystems; reactions are grouped by the subsystem or pathway that their identifiers have in BiGG, VMH, KEGG or MetaCyc, so a group may be only a fragment of its pathway.

- 1,2-Diacyl-sn-glycerol (didodecanoyl, n-C12:0) [periplasm] → 1,2-Diacyl-sn-glycerol (didodecanoyl, n-C12:0) [cytosol]. 1,2 diacylglycerol transport via flipping (periplasm to cytoplasm, n-C12:0), no gene assigned.
- 1,2-Diacyl-sn-glycerol (ditetradecanoyl, n-C14:0) [periplasm] → 1,2-Diacyl-sn-glycerol (ditetradecanoyl, n-C14:0) [cytosol]. 1,2 diacylglycerol transport via flipping (periplasm to cytoplasm, n-C14:0), no gene assigned.
- 1,2-Diacyl-sn-glycerol (dihexadecanoyl, n-C16:0) [periplasm] → 1,2-Diacyl-sn-glycerol (dihexadecanoyl, n-C16:0) [cytosol]. 1,2 diacylglycerol transport via flipping (periplasm to cytoplasm, n-C16:0), no gene assigned.
- 1,2-Diacyl-sn-glycerol (dihexadec-9-enoyl, n-C16:1) [periplasm] → 1,2-Diacyl-sn-glycerol (dihexadec-9-enoyl, n-C16:1) [cytosol]. 1,2 diacylglycerol transport via flipping (periplasm to cytoplasm, n-C16:1), no gene assigned.
- 1,2-Diacyl-sn-glycerol (dioctadec-11-enoyl, n-C18:1) [periplasm] → 1,2-Diacyl-sn-glycerol (dioctadec-11-enoyl, n-C18:1) [cytosol]. 1,2 diacylglycerol transport via flipping (periplasm to cytoplasm, n-C18:1), no gene assigned.
- 2-tetradec-7-enoyl-sn-glycerol 3-phosphate [periplasm] → 2-tetradec-7-enoyl-sn-glycerol 3-phosphate [cytosol]. 2-Acyl-sn-glycero-3-phosphatidate (n-C14:1) transporter via facilitated diffusion (periplasm), no gene assigned.
- 2-Acyl-sn-glycero-3-phosphoethanolamine (n-C12:0) [periplasm] → 2-Acyl-sn-glycero-3-phosphoethanolamine (n-C12:0) [cytosol]. 2-Acyl-sn-glycero-3-phosphoethanolamine (n-C12:0) transporter via facilitated diffusion (periplasm), no gene assigned.
- 2-Acyl-sn-glycero-3-phosphoethanolamine (n-C14:0) [periplasm] → 2-Acyl-sn-glycero-3-phosphoethanolamine (n-C14:0) [cytosol]. 2-Acyl-sn-glycero-3-phosphoethanolamine (n-C14:0) transporter via facilitated diffusion (periplasm), no gene assigned.
- 2-Acyl-sn-glycero-3-phosphoethanolamine (n-C14:1) [periplasm] → 2-Acyl-sn-glycero-3-phosphoethanolamine (n-C14:1) [cytosol]. 2-Acyl-sn-glycero-3-phosphoethanolamine (n-C14:1) transporter via facilitated diffusion (periplasm), no gene assigned.
- 2-Acyl-sn-glycero-3-phosphoethanolamine (n-C16:0) [periplasm] → 2-Acyl-sn-glycero-3-phosphoethanolamine (n-C16:0) [cytosol]. 2-Acyl-sn-glycero-3-phosphoethanolamine (n-C16:0) transporter via facilitated diffusion (periplasm), no gene assigned.
- 2-Acyl-sn-glycero-3-phosphoethanolamine (n-C16:1) [periplasm] → 2-Acyl-sn-glycero-3-phosphoethanolamine (n-C16:1) [cytosol]. 2-Acyl-sn-glycero-3-phosphoethanolamine (n-C16:1) transporter via facilitated diffusion (periplasm), no gene assigned.
- 2-Acyl-sn-glycero-3-phosphoethanolamine (n-C18:1) [periplasm] → 2-Acyl-sn-glycero-3-phosphoethanolamine (n-C18:1) [cytosol]. 2-Acyl-sn-glycero-3-phosphoethanolamine (n-C18:1) transporter via facilitated diffusion (periplasm), no gene assigned.
- 2-Acyl-sn-glycero-3-phosphoglycerol (n-C12:0) [periplasm] → 2-Acyl-sn-glycero-3-phosphoglycerol (n-C12:0) [cytosol]. 2-Acyl-sn-glycero-3-phosphoglycerol (n-C12:0) transporter via facilitated diffusion (periplasm), no gene assigned.
- 2-Acyl-sn-glycero-3-phosphoglycerol (n-C14:0) [periplasm] → 2-Acyl-sn-glycero-3-phosphoglycerol (n-C14:0) [cytosol]. 2-Acyl-sn-glycero-3-phosphoglycerol (n-C14:0) transporter via facilitated diffusion (periplasm), no gene assigned.
- 2-Acyl-sn-glycero-3-phosphoglycerol (n-C14:1) [periplasm] → 2-Acyl-sn-glycero-3-phosphoglycerol (n-C14:1) [cytosol]. 2-Acyl-sn-glycero-3-phosphoglycerol (n-C14:1) transporter via facilitated diffusion (periplasm), no gene assigned.
- 2-Acyl-sn-glycero-3-phosphoglycerol (n-C16:0) [periplasm] → 2-Acyl-sn-glycero-3-phosphoglycerol (n-C16:0) [cytosol]. 2-Acyl-sn-glycero-3-phosphoglycerol (n-C16:0) transporter via facilitated diffusion (periplasm), no gene assigned.
- 2-Acyl-sn-glycero-3-phosphoglycerol (n-C16:1) [periplasm] → 2-Acyl-sn-glycero-3-phosphoglycerol (n-C16:1) [cytosol]. 2-Acyl-sn-glycero-3-phosphoglycerol (n-C16:1) transporter via facilitated diffusion (periplasm), no gene assigned.
- 2-Acyl-sn-glycero-3-phosphoglycerol (n-C18:0) [periplasm] → 2-Acyl-sn-glycero-3-phosphoglycerol (n-C18:0) [cytosol]. 2-Acyl-sn-glycero-3-phosphoglycerol (n-C18:0) transporter via facilitated diffusion (periplasm), no gene assigned.
- 2-Acyl-sn-glycero-3-phosphoglycerol (n-C18:1) [periplasm] → 2-Acyl-sn-glycero-3-phosphoglycerol (n-C18:1) [cytosol]. 2-Acyl-sn-glycero-3-phosphoglycerol (n-C18:1) transporter via facilitated diffusion (periplasm), no gene assigned.
- H+ [periplasm] + 3-Oxoadipate [periplasm] ⇌ H+ [cytosol] + 3-Oxoadipate [cytosol]. 3OXOADPt LPAREN pp RPAREN, encoded by WP_018681224.1.
- H+ [periplasm] + 4-Hydroxybenzaldehyde [periplasm] → H+ [cytosol] + 4-Hydroxybenzaldehyde [cytosol]. 4-hydroxybenzoaldehyde transport in via proton symport  (periplasm), no gene assigned.
- H+ [periplasm] + 4-Hydroxyphenylacetate [periplasm] → H+ [cytosol] + 4-Hydroxyphenylacetate [cytosol]. 4 hydroxyphenylacetate transport in via proton symport periplasm, encoded by WP_018686608.1.
- Acetate [periplasm] + H+ [periplasm] ⇌ Acetate [cytosol] + H+ [cytosol]. Acetate reversible transport via proton symport (periplasm), encoded by WP_018683502.1.
- Acetate [periplasm] + Sodium [periplasm] ⇌ Acetate [cytosol] + Sodium [cytosol]. Na+/Acetate symport (periplasm), encoded by WP_018683502.1 or WP_018684989.1.
- 2-Oxoglutarate [periplasm] + H+ [periplasm] ⇌ 2-Oxoglutarate [cytosol] + H+ [cytosol]. 2-oxoglutarate reversible transport via symport (periplasm), encoded by WP_018681224.1 or WP_018681795.1.
- ATP [cytosol] + H2O [cytosol] + D-Alanyl-D-alanine [periplasm] → ADP [cytosol] + D-Alanyl-D-alanine [cytosol] + H+ [cytosol] + Phosphate [cytosol]. D-alanyl-D-alanine (DalaDala) transport via ABC system (periplasm), no gene assigned.
- ATP [cytosol] + H2O [cytosol] + L-Arginine [periplasm] → ADP [cytosol] + L-Arginine [cytosol] + H+ [cytosol] + Phosphate [cytosol]. L-arginine transport via ABC system (periplasm) (EC 3.6.3.21), encoded by WP_018686734.1 and WP_084477464.1.
- ATP [cytosol] + H2O [cytosol] + Butanesulfonate [periplasm] → ADP [cytosol] + Butanesulfonate [cytosol] + H+ [cytosol] + Phosphate [cytosol]. Butanesulfonate transport via ABC system (periplasm), encoded by (WP_018681754.1 and WP_018686660.1 and WP_026316974.1) or (WP_018686659.1 and WP_018686660.1 and WP_026316974.1).
- Butyrate (n-C4:0) [periplasm] + H+ [periplasm] ⇌ Butyrate (n-C4:0) [cytosol] + H+ [cytosol]. Butyrate transport via proton symport, reversible (periplasm), encoded by WP_018683502.1.
- Butyrate (n-C4:0) [periplasm] + Sodium [periplasm] → Butyrate (n-C4:0) [cytosol] + Sodium [cytosol]. Butyrate transport via sodium symport (periplasm), encoded by WP_018683502.1.
- H+ [periplasm] + Benzaldehyde [periplasm] → H+ [cytosol] + Benzaldehyde [cytosol]. Benzaldehyde transport in via proton symport (periplasm), no gene assigned.
- Phosphoenolpyruvate [cytosol] + Cellobiose [extracellular space] → Pyruvate [cytosol] + 6pgg c [cytosol]. Cellobiose transport via PEPPyr PTS, no gene assigned.
- H+ [periplasm] + Pyruvate [periplasm] ⇌ H+ [cytosol] + Pyruvate [cytosol]. Pyruvate reversible transport via proton symport (periplasm), encoded by WP_018683502.1.
- ATP [cytosol] + H2O [cytosol] + Cys-Gly [periplasm] → ADP [cytosol] + Cys-Gly [cytosol] + H+ [cytosol] + Phosphate [cytosol]. L-Cysteinylglycine (Cys-Gly) transport via ABC system (periplasm), no gene assigned.
- D-Carnitine [periplasm] + H+ [periplasm] ⇌ D-Carnitine [cytosol] + H+ [cytosol]. D-carnitine outward transport (H+ antiport), encoded by WP_018686574.1.
- L-Carnitine [periplasm] + H+ [periplasm] ⇌ L-Carnitine [cytosol] + H+ [cytosol]. L-carnitine outward transport (H+ antiport), encoded by WP_018686574.1.
- ATP [cytosol] + H2O [cytosol] + Crotonobetaine [periplasm] → ADP [cytosol] + Crotonobetaine [cytosol] + H+ [cytosol] + Phosphate [cytosol]. Crotonobetaine transport via ABC system (periplasm), no gene assigned.
- Crotonobetaine [periplasm] + H+ [periplasm] ⇌ Crotonobetaine [cytosol] + H+ [cytosol]. Cronobetaine outward transport (H+ antiport), encoded by WP_018686574.1.
- ATP [cytosol] + H2O [cytosol] + Ethanesulfonate [periplasm] → ADP [cytosol] + Ethanesulfonate [cytosol] + H+ [cytosol] + Phosphate [cytosol]. Ethanesulfonate transport via ABC system (periplasm), encoded by (WP_018681754.1 and WP_018686660.1 and WP_026316974.1) or (WP_018686659.1 and WP_018686660.1 and WP_026316974.1).
- ATP [cytosol] + Coenzyme A [cytosol] + H+ [periplasm] + Isobutyrate [periplasm] → AMP [cytosol] + H+ [cytosol] + Diphosphate [cytosol] + Isobutyryl-CoA [cytosol]. Fatty-acid--CoA ligase (isobutanoate transport via vectoral Co-A coupling), encoded by WP_018681300.1.
- ATP [cytosol] + Coenzyme A [cytosol] + Butyrate (n-C4:0) [periplasm] + H+ [periplasm] → AMP [cytosol] + Butanoyl-CoA [cytosol] + H+ [cytosol] + Diphosphate [cytosol]. Fatty-acid--CoA ligase (butanoate transport via vectoral Co-A coupling), encoded by WP_018681300.1.
- GTP [cytosol] + H2O [cytosol] + Fe3+ [periplasm] → Fe3+ [cytosol] + GDP [cytosol] + H+ [cytosol] + Phosphate [cytosol]. Iron (III) transport via ABC system (GTP) (periplasm), encoded by WP_018683126.1.
- ATP [cytosol] + Enterochelin [cytosol] + H2O [cytosol] → ADP [cytosol] + H+ [cytosol] + Phosphate [cytosol] + Enterochelin [periplasm]. Enterochelin transport2 via ABC system periplasm, encoded by WP_018682269.1.
- Enterochelin [cytosol] + H+ [periplasm] → H+ [cytosol] + Enterochelin [periplasm]. Enterochelin transport (secretion), encoded by WP_018682592.1.
- ATP [cytosol] + H2O [cytosol] + Glycerophosphoglycerol [periplasm] → ADP [cytosol] + Glycerophosphoglycerol [cytosol] + H+ [cytosol] + Phosphate [cytosol]. Sn-glycerol-3-phosphoglycerol transport via ABC system (periplasm), no gene assigned.
- D-Galactarate [periplasm] + H+ [periplasm] ⇌ D-Galactarate [cytosol] + H+ [cytosol]. D-galactarte transport via proton symport, reversible (periplasm), encoded by WP_018685975.1.
- D-Galactose [periplasm] + H+ [periplasm] → D-Galactose [cytosol] + H+ [cytosol]. D-galactose transport in via proton symport (periplasm), no gene assigned.
- D-Gluconate [periplasm] + H+ [periplasm] ⇌ D-Gluconate [cytosol] + H+ [cytosol]. D-gluconate transport via proton symport, reversible (periplasm), encoded by WP_018686291.1.
- D-Glucuronate [periplasm] + H+ [periplasm] ⇌ D-Glucuronate [cytosol] + H+ [cytosol]. D-glucuronate transport via proton symport, reversible (periplasm), encoded by WP_018686846.1.
- ATP [cytosol] + H2O [cytosol] + L-Glutamine [periplasm] → ADP [cytosol] + L-Glutamine [cytosol] + H+ [cytosol] + Phosphate [cytosol]. L-glutamine transport via ABC system (periplasm) (EC 3.6.3.21), encoded by (WP_018686734.1 and WP_084477464.1) or (WP_018680397.1 and WP_018680398.1 and WP_033401359.1).
- L-Glutamate [periplasm] + H+ [periplasm] ⇌ L-Glutamate [cytosol] + H+ [cytosol]. L-glutamate transport via proton symport, reversible (periplasm), no gene assigned.
- 4-Aminobutanoate [cytosol] + L-Glutamate [periplasm] ⇌ L-Glutamate [cytosol] + 4-Aminobutanoate [periplasm]. 4-aminobutyrate/glutamate antiport (periplasm), encoded by WP_084477514.1.
- 4-Aminobutanoate [periplasm] + H+ [periplasm] → 4-Aminobutanoate [cytosol] + H+ [cytosol]. 4-aminobutyrate transport in via proton symport (periplasm), no gene assigned.
- Glycine betaine [periplasm] + H+ [periplasm] → Glycine betaine [cytosol] + H+ [cytosol]. Glycine betaine transport via proton symport (periplasm), encoded by WP_018686574.1.
- Glycolate [periplasm] + H+ [periplasm] ⇌ Glycolate [cytosol] + H+ [cytosol]. Glycolate transport via proton symport, reversible (periplasm), no gene assigned.
- Glycolate [periplasm] + Sodium [periplasm] → Glycolate [cytosol] + Sodium [cytosol]. Glycolate transport via sodium symport (periplasm), encoded by WP_018683502.1 or WP_018684989.1.
- Glycerol [cytosol] ⇌ Glycerol [periplasm]. Glycerol transport via channel (periplasm), spontaneous (no gene).
- H2O [periplasm] ⇌ H2O [cytosol]. H2O transport via diffusion (periplasm), spontaneous (no gene).
- H2 [periplasm] ⇌ H2 [cytosol]. Hydrogen transport diffusion (periplasm), spontaneous (no gene).
- H+ [periplasm] + Hexanoate (n-C6:0) [periplasm] ⇌ H+ [cytosol] + Hexanoate (n-C6:0) [cytosol]. Hexanoate transport via proton symport, reversible (periplasm), no gene assigned.
- ATP [cytosol] + H2O [cytosol] + L-Histidine [periplasm] → ADP [cytosol] + H+ [cytosol] + L-Histidine [cytosol] + Phosphate [cytosol]. L-histidine transport via ABC system (periplasm) (EC 3.6.3.21), encoded by WP_018686734.1 and WP_084477464.1.
- 3-(3-hydroxy-phenyl)propionate [periplasm] + H+ [periplasm] ⇌ 3-(3-hydroxy-phenyl)propionate [cytosol] + H+ [cytosol]. 3-(3-hydroxyphenyl)propionate transport via proton symport, reversible (periplasm), encoded by WP_018681736.1.
- Myo-Inositol [periplasm] + Sodium [periplasm] → Myo-Inositol [cytosol] + Sodium [cytosol]. Na+/myo-inositol symporter (periplasm), encoded by WP_018685698.1.
- H+ [periplasm] + Inosine [periplasm] ⇌ H+ [cytosol] + Inosine [cytosol]. Inosine transport in via proton symport (periplasm), no gene assigned.
- ATP [cytosol] + H2O [cytosol] + Isethionic acid [periplasm] → ADP [cytosol] + H+ [cytosol] + Isethionic acid [cytosol] + Phosphate [cytosol]. Isethionate transport via ABC system (periplasm), encoded by (WP_018681754.1 and WP_018686660.1 and WP_026316974.1) or (WP_018686659.1 and WP_018686660.1 and WP_026316974.1).
- Lactose [cytosol] + H+ [periplasm] → H+ [cytosol] + Lactose [periplasm]. Lactose transport via proton aniport (periplasm), encoded by WP_018681041.1 or WP_018681614.1 or WP_051114748.1.
- ATP [cytosol] + H2O [cytosol] + L-Leucine [periplasm] → ADP [cytosol] + H+ [cytosol] + L-Leucine [cytosol] + Phosphate [cytosol]. L-leucine transport via ABC system (periplasm), encoded by (WP_018683647.1 and WP_018683648.1 and WP_018683649.1 and WP_018683650.1 and WP_084477186.1) or (WP_018683648.1 and WP_018683649.1 and WP_018683650.1 and WP_018685631.1 and WP_084477186.1).
- ATP [cytosol] + H2O [cytosol] + Methanesulfonate [periplasm] → ADP [cytosol] + H+ [cytosol] + Methanesulfonate [cytosol] + Phosphate [cytosol]. Methanesulfonate transport via ABC system (periplasm), encoded by (WP_018681754.1 and WP_018686660.1 and WP_026316974.1) or (WP_018686659.1 and WP_018686660.1 and WP_026316974.1).
- ATP [cytosol] + H2O [cytosol] + 1,2-didodecanoyl-sn-glycerol 3-phosphate [cytosol] → ADP [cytosol] + H+ [cytosol] + Phosphate [cytosol] + 1,2-didodecanoyl-sn-glycerol 3-phosphate [periplasm]. Phosphatidate transport via ABC system (n-C12:0, periplasm), encoded by WP_018680691.1.
- ATP [cytosol] + H2O [cytosol] + 1,2-ditetradecanoyl-sn-glycerol 3-phosphate [cytosol] → ADP [cytosol] + H+ [cytosol] + Phosphate [cytosol] + 1,2-ditetradecanoyl-sn-glycerol 3-phosphate [periplasm]. Phosphatidate transport via ABC system (n-C14:0, periplasm), encoded by WP_018680691.1.
- ATP [cytosol] + H2O [cytosol] + 1,2-ditetradec-7-enoyl-sn-glycerol 3-phosphate [cytosol] → ADP [cytosol] + H+ [cytosol] + Phosphate [cytosol] + 1,2-ditetradec-7-enoyl-sn-glycerol 3-phosphate [periplasm]. Phosphatidate transport via ABC system (n-C14:1, periplasm), encoded by WP_018680691.1.
- ATP [cytosol] + H2O [cytosol] + 1,2-dihexadec-9-enoyl-sn-glycerol 3-phosphate [cytosol] → ADP [cytosol] + H+ [cytosol] + Phosphate [cytosol] + 1,2-dihexadec-9-enoyl-sn-glycerol 3-phosphate [periplasm]. Phosphatidate transport via ABC system (n-C16:1, periplasm), encoded by WP_018680691.1.
- ATP [cytosol] + H2O [cytosol] + 1,2-dioctadec-11-enoyl-sn-glycerol 3-phosphate [cytosol] → ADP [cytosol] + H+ [cytosol] + Phosphate [cytosol] + 1,2-dioctadec-11-enoyl-sn-glycerol 3-phosphate [periplasm]. Phosphatidate transport via ABC system (n-C18:1, periplasm), encoded by WP_018680691.1.
- ATP [cytosol] + H2O [cytosol] + Phosphatidylethanolamine (didodecanoyl, n-C12:0) [cytosol] → ADP [cytosol] + H+ [cytosol] + Phosphate [cytosol] + Phosphatidylethanolamine (didodecanoyl, n-C12:0) [periplasm]. Phosphatidylethanolamine transport via ABC system (n-C12:0, periplasm), encoded by WP_018680691.1.
- ATP [cytosol] + H2O [cytosol] + Phosphatidylethanolamine (ditetradecanoyl, n-C14:0) [cytosol] → ADP [cytosol] + H+ [cytosol] + Phosphate [cytosol] + Phosphatidylethanolamine (ditetradecanoyl, n-C14:0) [periplasm]. Phosphatidylethanolamine transport via ABC system (n-C14:0, periplasm), encoded by WP_018680691.1.
- ATP [cytosol] + H2O [cytosol] + Phosphatidylethanolamine (ditetradec-7-enoyl, n-C14:1) [cytosol] → ADP [cytosol] + H+ [cytosol] + Phosphate [cytosol] + Phosphatidylethanolamine (ditetradec-7-enoyl, n-C14:1) [periplasm]. Phosphatidylethanolamine transport via ABC system (n-C14:1, periplasm), encoded by WP_018680691.1.
- ATP [cytosol] + H2O [cytosol] + Phosphatidylethanolamine (dihexadecanoyl, n-C16:0) [cytosol] → ADP [cytosol] + H+ [cytosol] + Phosphate [cytosol] + Phosphatidylethanolamine (dihexadecanoyl, n-C16:0) [periplasm]. Phosphatidylethanolamine transport via ABC system (n-C16:0, periplasm), encoded by WP_018680691.1.
- ATP [cytosol] + H2O [cytosol] + Phosphatidylethanolamine (dihexadec-9enoyl, n-C16:1) [cytosol] → ADP [cytosol] + H+ [cytosol] + Phosphate [cytosol] + Phosphatidylethanolamine (dihexadec-9enoyl, n-C16:1) [periplasm]. Phosphatidylethanolamine transport via ABC system (n-C16:1, periplasm), encoded by WP_018680691.1.
- ATP [cytosol] + H2O [cytosol] + Phosphatidylethanolamine (dioctadecanoyl, n-C18:0) [cytosol] → ADP [cytosol] + H+ [cytosol] + Phosphate [cytosol] + Phosphatidylethanolamine (dioctadecanoyl, n-C18:0) [periplasm]. Phosphatidylethanolamine transport via ABC system (n-C18:0, periplasm), encoded by WP_018680691.1.
- ATP [cytosol] + H2O [cytosol] + Phosphatidylethanolamine (dioctadec-11-enoyl, n-C18:1) [cytosol] → ADP [cytosol] + H+ [cytosol] + Phosphate [cytosol] + Phosphatidylethanolamine (dioctadec-11-enoyl, n-C18:1) [periplasm]. Phosphatidylethanolamine transport via ABC system (n-C18:1, periplasm), encoded by WP_018680691.1.
- ATP [cytosol] + H2O [cytosol] + Phosphatidylglycerol (didodecanoyl, n-C12:0) [cytosol] → ADP [cytosol] + H+ [cytosol] + Phosphate [cytosol] + Phosphatidylglycerol (didodecanoyl, n-C12:0) [periplasm]. Phosphatidylglycerol transport via ABC system (n-C12:0, periplasm), encoded by WP_018680691.1.
- ATP [cytosol] + H2O [cytosol] + Phosphatidylglycerol (ditetradecanoyl, n-C14:0) [cytosol] → ADP [cytosol] + H+ [cytosol] + Phosphate [cytosol] + Phosphatidylglycerol (ditetradecanoyl, n-C14:0) [periplasm]. Phosphatidylglycerol transport via ABC system (n-C14:0, periplasm), encoded by WP_018680691.1.
- ATP [cytosol] + H2O [cytosol] + Phosphatidylglycerol (ditetradec-7-enoyl, n-C14:1) [cytosol] → ADP [cytosol] + H+ [cytosol] + Phosphate [cytosol] + Phosphatidylglycerol (ditetradec-7-enoyl, n-C14:1) [periplasm]. Phosphatidylglycerol transport via ABC system (n-C14:1, periplasm), encoded by WP_018680691.1.
- ATP [cytosol] + H2O [cytosol] + Phosphatidylglycerol (dihexadecanoyl, n-C16:0) [cytosol] → ADP [cytosol] + H+ [cytosol] + Phosphate [cytosol] + Phosphatidylglycerol (dihexadecanoyl, n-C16:0) [periplasm]. Phosphatidylglycerol transport via ABC system (n-C16:0, periplasm), encoded by WP_018680691.1.
- ATP [cytosol] + H2O [cytosol] + Phosphatidylglycerol (dihexadec-9-enoyl, n-C16:1) [cytosol] → ADP [cytosol] + H+ [cytosol] + Phosphate [cytosol] + Phosphatidylglycerol (dihexadec-9-enoyl, n-C16:1) [periplasm]. Phosphatidylglycerol transport via ABC system (n-C16:1, periplasm), encoded by WP_018680691.1.
- ATP [cytosol] + H2O [cytosol] + Phosphatidylglycerol (dioctadecanoyl, n-C18:0) [cytosol] → ADP [cytosol] + H+ [cytosol] + Phosphate [cytosol] + Phosphatidylglycerol (dioctadecanoyl, n-C18:0) [periplasm]. Phosphatidylglycerol transport via ABC system (n-C18:0, periplasm), encoded by WP_018680691.1.
- ATP [cytosol] + H2O [cytosol] + Phosphatidylglycerol (dioctadec-11-enoyl, n-C18:1) [cytosol] → ADP [cytosol] + H+ [cytosol] + Phosphate [cytosol] + Phosphatidylglycerol (dioctadec-11-enoyl, n-C18:1) [periplasm]. Phosphatidylglycerol transport via ABC system (n-C18:1, periplasm), encoded by WP_018680691.1.
- ATP [cytosol] + H2O [cytosol] + Phosphatidylglycerophosphate (didodecanoyl, n-C12:0) [cytosol] → ADP [cytosol] + H+ [cytosol] + Phosphate [cytosol] + Phosphatidylglycerophosphate (didodecanoyl, n-C12:0) [periplasm]. Phosphatidylglycerophosphate transport via ABC system (n-C12:0, periplasm), encoded by WP_018680691.1.
- ATP [cytosol] + H2O [cytosol] + Phosphatidylglycerophosphate (ditetradecanoyl, n-C14:0) [cytosol] → ADP [cytosol] + H+ [cytosol] + Phosphate [cytosol] + Phosphatidylglycerophosphate (ditetradecanoyl, n-C14:0) [periplasm]. Phosphatidylglycerophosphate transport via ABC system (n-C14:0, periplasm), encoded by WP_018680691.1.
- ATP [cytosol] + H2O [cytosol] + Phosphatidylglycerophosphate (dihexadecanoyl, n-C16:0) [cytosol] → ADP [cytosol] + H+ [cytosol] + Phosphate [cytosol] + Phosphatidylglycerophosphate (dihexadecanoyl, n-C16:0) [periplasm]. Phosphatidylglycerophosphate transport via ABC system (n-C16:0, periplasm), encoded by WP_018680691.1.
- ATP [cytosol] + H2O [cytosol] + Phosphatidylglycerophosphate (dihexadec-9-enoyl, n-C16:1) [cytosol] → ADP [cytosol] + H+ [cytosol] + Phosphate [cytosol] + Phosphatidylglycerophosphate (dihexadec-9-enoyl, n-C16:1) [periplasm]. Phosphatidylglycerophosphate transport via ABC system (n-C16:1, periplasm), encoded by WP_018680691.1.
- ATP [cytosol] + H2O [cytosol] + Phosphatidylglycerophosphate (dioctadec-11-enoyl, n-C18:1) [cytosol] → ADP [cytosol] + H+ [cytosol] + Phosphate [cytosol] + Phosphatidylglycerophosphate (dioctadec-11-enoyl, n-C18:1) [periplasm]. Phosphatidylglycerophosphate transport via ABC system (n-C18:1, periplasm), encoded by WP_018680691.1.
- H2O [cytosol] + Diphosphate [cytosol] → 2 Phosphate [cytosol] + H+ [periplasm]. Inorganic diphosphatase (one proton translocation) (periplasm) (EC 3.6.1.1), encoded by WP_018683873.1.
- H+ [periplasm] + L-Proline [periplasm] ⇌ H+ [cytosol] + L-Proline [cytosol]. L-proline reversible transport via proton symport (periplasm), encoded by WP_018686574.1.
- ATP [cytosol] + H2O [cytosol] + Putrescine [periplasm] → ADP [cytosol] + H+ [cytosol] + Phosphate [cytosol] + Putrescine [cytosol]. Putrescine transport via ABC system (periplasm) (EC 3.6.3.31), encoded by WP_018683007.1.
- H+ [periplasm] + Putrescine [periplasm] → H+ [cytosol] + Putrescine [cytosol]. Putrescine transport in via proton symport, encoded by WP_018683771.1.
- Sodium [periplasm] + Pyruvate [periplasm] → Sodium [cytosol] + Pyruvate [cytosol]. Pyruvate transport via sodium symport, encoded by WP_018683502.1.
- ATP [cytosol] + H2O [cytosol] + D-Ribose [periplasm] → ADP [cytosol] + H+ [cytosol] + Phosphate [cytosol] + D-Ribose [cytosol]. D-ribose transport via ABC system (periplasm) (EC 3.6.3.17), encoded by WP_018682663.1.
- ATP [cytosol] + H2O [cytosol] + Salmochelin-S4 [cytosol] → ADP [cytosol] + H+ [cytosol] + Phosphate [cytosol] + Salmochelin-S4 [periplasm]. Salmochelin S4 transport via ABC system periplasm, encoded by WP_018682269.1.
- H+ [periplasm] + Shikimate [periplasm] → H+ [cytosol] + Shikimate [cytosol]. Shikimate transport in via proton symport (periplasm), encoded by WP_018680265.1.
- ATP [cytosol] + H2O [cytosol] + Sulfoacetate [periplasm] → ADP [cytosol] + H+ [cytosol] + Phosphate [cytosol] + Sulfoacetate [cytosol]. Sulfoacetate transport via ABC system (periplasm), encoded by (WP_018681754.1 and WP_018686660.1 and WP_026316974.1) or (WP_018686659.1 and WP_018686660.1 and WP_026316974.1).
- D-tartrate [periplasm] ⇌ D-tartrate [cytosol]. D Tartrate facilitated transport periplasm, no gene assigned.
- ATP [cytosol] + H2O [cytosol] + Taurine [periplasm] → ADP [cytosol] + H+ [cytosol] + Phosphate [cytosol] + Taurine [cytosol]. Taurine transport via ABC system (periplasm) (EC 3.6.3.36), encoded by WP_018686659.1 and WP_018686660.1 and WP_026316974.1.
- H+ [periplasm] + Uracil [periplasm] → H+ [cytosol] + Uracil [cytosol]. Uracil transport in via proton symport (periplasm), encoded by WP_051114913.1.
- H+ [periplasm] + Uridine [periplasm] ⇌ H+ [cytosol] + Uridine [cytosol]. Uridine transport in via proton symport (periplasm), no gene assigned.
- ATP [cytosol] + H2O [cytosol] + L-Valine [periplasm] → ADP [cytosol] + H+ [cytosol] + Phosphate [cytosol] + L-Valine [cytosol]. L-valine transport via ABC system (periplasm), encoded by (WP_018683647.1 and WP_018683648.1 and WP_018683649.1 and WP_018683650.1 and WP_084477186.1) or (WP_018683648.1 and WP_018683649.1 and WP_018683650.1 and WP_018685631.1 and WP_084477186.1).
- H+ [periplasm] + Xanthosine [periplasm] ⇌ H+ [cytosol] + Xanthosine [cytosol]. Xanthosine transport via proton symport (periplasm), no gene assigned.
- L-Arabinose [periplasm] + H+ [periplasm] ⇌ L-Arabinose [cytosol] + H+ [cytosol]. L-arabinose transport via proton symport (periplasm), encoded by WP_018686846.1.
- L-Arabinose [cytosol] + H+ [periplasm] → H+ [cytosol] + L-Arabinose [periplasm]. L-arabinose transport via proton antiport (periplasm), encoded by WP_018681041.1 or WP_018681614.1.
- H+ [periplasm] + Arsenate [periplasm] ⇌ Arsenate [cytosol] + H+ [cytosol]. Arsenate reversible transport via symport (periplasm), encoded by WP_018683596.1.
- Arsenate [cytosol] + Sodium [periplasm] → Sodium [cytosol] + Arsenate [periplasm]. Arsenate transporter via sodium antiport (periplasm), no gene assigned.
- ATP [cytosol] + H2O [cytosol] + L-Cysteine [periplasm] → ADP [cytosol] + L-Cysteine [cytosol] + H+ [cytosol] + Phosphate [cytosol]. L-cysteine uptake via ABC system (periplasm) (EC 3.6.3.21), encoded by WP_018686158.1 and WP_018686681.1 and WP_026316978.1.
- L-Cysteine [cytosol] → L-Cysteine [periplasm]. L-cysteine export via facilitated transport, encoded by WP_018684882.1 or WP_084477505.1.
- H+ [periplasm] + D Arabinose [periplasm] → H+ [cytosol] + D Arabinose [cytosol]. D-arabinose transport via proton symport (periplasm), encoded by WP_018686846.1.
- H+ [periplasm] + D Arabinose [cytosol] → H+ [cytosol] + D Arabinose [periplasm]. D-arabinose transport via proton antiport (periplasm), encoded by WP_018681017.1 or WP_018681041.1 or WP_018681614.1.
- ATP [cytosol] + Reduced glutathione [cytosol] + H2O [cytosol] → ADP [cytosol] + H+ [cytosol] + Phosphate [cytosol] + Reduced glutathione [periplasm]. Glutathione export via ABC system (cytoplasm to periplasm), no gene assigned.
- ATP [cytosol] + H2O [cytosol] + Reduced glutathione [periplasm] → ADP [cytosol] + Reduced glutathione [cytosol] + H+ [cytosol] + Phosphate [cytosol]. Reduced glutathione via ABC system (periplasm), encoded by (WP_018681015.1 and WP_018683266.1 and WP_018683787.1 and WP_018683791.1) or (WP_018681015.1 and WP_018683787.1 and WP_018683791.1 and WP_018683938.1) or (WP_018683266.1 and WP_018683787.1 and WP_018683791.1 and WP_026315966.1).
- ATP [cytosol] + H2O [cytosol] + L-Lysine [periplasm] → ADP [cytosol] + H+ [cytosol] + L-Lysine [cytosol] + Phosphate [cytosol]. L-lysine transport via ABC system (periplasm) (EC 3.6.3.21), encoded by WP_018686734.1 and WP_084477464.1.
- L-Lysine [cytosol] + H+ [periplasm] → H+ [cytosol] + L-Lysine [periplasm]. L-lysine transport out via proton antiport (cytoplasm to periplasm), encoded by WP_018682507.1.
- H+ [periplasm] + Melibiose [periplasm] → H+ [cytosol] + Melibiose [cytosol]. Melibiose transport in via symport (periplasm), no gene assigned.
- Melibiose [cytosol] + H+ [periplasm] → H+ [cytosol] + Melibiose [periplasm]. Melibiose transport in via antiport (periplasm), encoded by WP_018681041.1 or WP_018681614.1.
- ATP [cytosol] + H2O [cytosol] + L-Threonine [periplasm] → ADP [cytosol] + H+ [cytosol] + Phosphate [cytosol] + L-Threonine [cytosol]. L-threonine transport via ABC system (periplasm), encoded by WP_018683648.1 and WP_018683649.1 and WP_018683650.1 and WP_018685631.1 and WP_084477186.1.
- L-Threonine [cytosol] + H+ [periplasm] → H+ [cytosol] + L-Threonine [periplasm]. L-threonine efflux transport via proton antiport (periplasm), encoded by WP_018684628.1.

Genes: WP_018681224.1, WP_018686608.1, WP_018683502.1, WP_018684989.1, WP_018681795.1, WP_018686846.1, WP_018681041.1, WP_018681614.1, WP_018686734.1, WP_084477464.1, WP_018683596.1, WP_018681754.1, WP_018686660.1, WP_026316974.1, WP_018686659.1, WP_018686574.1, WP_018686158.1, WP_018686681.1, WP_026316978.1, WP_018684882.1, WP_084477505.1, WP_018681017.1, WP_018681300.1, WP_018683126.1, WP_018682269.1, WP_018682592.1, WP_018685975.1, WP_018686291.1, WP_018680397.1, WP_018680398.1, WP_033401359.1, WP_084477514.1, WP_018681015.1, WP_018683266.1, WP_018683787.1, WP_018683791.1, WP_018683938.1, WP_026315966.1, WP_018681736.1, WP_018685698.1, WP_051114748.1, WP_018683647.1, WP_018683648.1, WP_018683649.1, WP_018683650.1, WP_084477186.1, WP_018685631.1, WP_018682507.1, WP_018680691.1, WP_018683873.1, WP_018683007.1, WP_018683771.1, WP_018682663.1, WP_018680265.1, WP_018684628.1, WP_051114913.1

Subsystem: Transport, Inner Membrane